A KEGG organism pathway
Organism: Caulobacter flavus (Prokaryotes > Bacteria > Alphaproteobacteria > Caulobacter)
Derived from the reference map by orthology, which does not show that the pathway is active here.

## Reaction sequence 1
(1) Phosphoenolpyruvate + CO2 => Oxaloacetate. Orthophosphate + Oxaloacetate <=> H2O + Phosphoenolpyruvate + CO2 (R00345, EC 4.1.1.31). Catalysed by phosphoenolpyruvate carboxylase: C1707_12870.
(2) Oxaloacetate => (S)-Malate. (S)-Malate + NAD+ <=> Oxaloacetate + NADH + H+ (R00342, EC 1.1.1.37). Catalysed by malate dehydrogenase: mdh (C1707_05915).

## Reaction sequence 2
(1) (S)-Malate <=> Pyruvate + CO2. (S)-Malate + NADP+ <=> Pyruvate + CO2 + NADPH + H+ (R00216, EC 1.1.1.40). Catalysed by malate dehydrogenase (oxaloacetate-decarboxylating)(NADP+): C1707_07435.
(2) Pyruvate => Phosphoenolpyruvate. ATP + Pyruvate + Orthophosphate <=> AMP + Phosphoenolpyruvate + Diphosphate (R00206, EC 2.7.9.1). Catalysed by pyruvate, orthophosphate dikinase: C1707_20660.

## Reaction sequence 3 (genes listed for only part of it)
(1) CO2 + D-Ribulose 1,5-bisphosphate => 3-Phospho-D-glycerate. Reaction R00024. No gene is listed for this step.
(2) 3-Phospho-D-glycerate => 3-Phospho-D-glyceroyl phosphate. ATP + 3-Phospho-D-glycerate <=> ADP + 3-Phospho-D-glyceroyl phosphate (R01512, EC 2.7.2.3). Catalysed by phosphoglycerate kinase: pgk (C1707_25785).
(3) 3-Phospho-D-glyceroyl phosphate => D-Glyceraldehyde 3-phosphate. D-Glyceraldehyde 3-phosphate + Orthophosphate + NAD+ <=> 3-Phospho-D-glyceroyl phosphate + NADH + H+ (R01061, EC 1.2.1.12). Catalysed by glyceraldehyde 3-phosphate dehydrogenase (phosphorylating): gap (C1707_25775).
(4) D-Glyceraldehyde 3-phosphate <=> Glycerone phosphate (R01015, EC 5.3.1.1). Catalysed by triosephosphate isomerase (TIM): C1707_18590.
(5) D-Glyceraldehyde 3-phosphate + Glycerone phosphate => D-Fructose 1,6-bisphosphate. D-Fructose 1,6-bisphosphate <=> Glycerone phosphate + D-Glyceraldehyde 3-phosphate (R01068, EC 4.1.2.13). Catalysed by fructose-bisphosphate aldolase, class II: C1707_25790.
(6) D-Fructose 1,6-bisphosphate => D-Fructose 6-phosphate. D-Fructose 1,6-bisphosphate + H2O <=> D-Fructose 6-phosphate + Orthophosphate (R00762, EC 3.1.3.11). Catalysed by fructose-1,6-bisphosphatase I: C1707_22220; fructose-1,6-bisphosphatase II / sedoheptulose-1,7-bisphosphatase: glpX (C1707_22225).
(7) D-Fructose 6-phosphate + D-Glyceraldehyde 3-phosphate <=> D-Erythrose 4-phosphate + D-Xylulose 5-phosphate (R01067, EC 2.2.1.1). Catalysed by transketolase: tkt (C1707_06520).
(8) D-Erythrose 4-phosphate + Glycerone phosphate => Sedoheptulose 1,7-bisphosphate. Sedoheptulose 1,7-bisphosphate <=> Glycerone phosphate + D-Erythrose 4-phosphate (R01829, EC 4.1.2.13). Catalysed by fructose-bisphosphate aldolase, class II: C1707_25790.
(9) From the product of step 7: D-Erythrose 4-phosphate + D-Fructose 6-phosphate => Sedoheptulose 7-phosphate + D-Glyceraldehyde 3-phosphate. Sedoheptulose 7-phosphate + D-Glyceraldehyde 3-phosphate <=> D-Erythrose 4-phosphate + D-Fructose 6-phosphate (R08575, EC 2.2.1.2). Catalysed by transaldolase: fsa (C1707_06490).
(10) From the product of step 8: Sedoheptulose 1,7-bisphosphate => Sedoheptulose 7-phosphate. Sedoheptulose 1,7-bisphosphate + H2O <=> Sedoheptulose 7-phosphate + Orthophosphate (R01845, EC 3.1.3.11, 3.1.3.37). Catalysed by fructose-1,6-bisphosphatase II / sedoheptulose-1,7-bisphosphatase: glpX.
(11) Sedoheptulose 7-phosphate + D-Glyceraldehyde 3-phosphate <=> D-Ribose 5-phosphate + D-Xylulose 5-phosphate (R01641, EC 2.2.1.1). Catalysed by transketolase: tkt.
(12) D-Ribose 5-phosphate <=> D-Ribulose 5-phosphate (R01056, EC 5.3.1.6). Catalysed by ribose 5-phosphate isomerase A: C1707_20845.
(13) From the product of step 11: D-Xylulose 5-phosphate => D-Ribulose 5-phosphate. D-Ribulose 5-phosphate <=> D-Xylulose 5-phosphate (R01529, EC 5.1.3.1). Catalysed by ribulose-phosphate 3-epimerase: C1707_06265.
(14) D-Ribulose 5-phosphate => D-Ribulose 1,5-bisphosphate. Reaction R01523. No gene is listed for this step.

## Compounds on the reference map, across all species
H2O; CO2; Pyruvate; Oxaloacetate; L-Alanine; L-Aspartate; Phosphoenolpyruvate; D-Fructose 6-phosphate; Glycerone phosphate; D-Ribose 5-phosphate; D-Glyceraldehyde 3-phosphate; (S)-Malate; 3-Phospho-D-glycerate; D-Ribulose 5-phosphate; D-Xylulose 5-phosphate; 3-Phospho-D-glyceroyl phosphate; D-Erythrose 4-phosphate; D-Fructose 1,6-bisphosphate; Sedoheptulose 1,7-bisphosphate; D-Ribulose 1,5-bisphosphate; Sedoheptulose 7-phosphate

The pathway described above: Carbon fixation in photosynthetic organisms - Caulobacter flavus
KEGG pathway cfh00710
Class: Metabolism > Energy metabolism

## Modules complete in this genome
- CAM (Crassulacean acid metabolism), dark (M00168)
- CAM (Crassulacean acid metabolism), light (M00169)

## Related pathways
- Glycolysis / Gluconeogenesis; Phenylalanine, tyrosine and tryptophan biosynthesis; Glyoxylate and dicarboxylate metabolism; Other carbon fixation pathways
